Organism: Zea mays CML103
Source: MaizeGDB_E2P2_CML103 E2P2 pathway table (computationally predicted pathway/genome database)

Reactions in order:
1. gibberellin A4 + 2-oxoglutarate + dioxygen => gibberellin A34 + succinate + CO2 (EC 1.14.11)
   no enzyme is linked to this step in the database
2. gibberellin A34 + 2-oxoglutarate + dioxygen => H+ + gibberellin A34-catabolite + succinate + CO2 + H2O (EC 1.14.11)
   no enzyme is linked to this step in the database
3. gibberellin A9 + 2-oxoglutarate + dioxygen => gibberellin A51 + succinate + CO2 (EC 1.14.11)
   no enzyme is linked to this step in the database
4. gibberellin A51 + 2-oxoglutarate + dioxygen => H+ + gibberellin A51-catabolite + succinate + CO2 + H2O (EC 1.14.11)
   no enzyme is linked to this step in the database
5. gibberellin A20 + 2-oxoglutarate + dioxygen => gibberellin A29 + succinate + CO2 (EC 1.14.11)
   no enzyme is linked to this step in the database
6. gibberellin A29 + 2-oxoglutarate + dioxygen => H+ + gibberellin A29-catabolite + succinate + CO2 + H2O (EC 1.14.11)
   no enzyme is linked to this step in the database
7. gibberellin A1 + 2-oxoglutarate + dioxygen => gibberellin A8 + succinate + CO2 (EC 1.14.11.13)
   enzyme: gibberellin 2beta-dioxygenase, encoded by Zm00021ab077420, Zm00021ab120540, Zm00021ab132230, Zm00021ab154380, Zm00021ab251250, Zm00021ab273470, Zm00021ab286700, Zm00021ab288210, Zm00021ab297380, Zm00021ab300200, Zm00021ab344320, Zm00021ab376670, Zm00021ab420580
8. gibberellin A8 + 2-oxoglutarate + dioxygen => H+ + gibberellin A8-catabolite + succinate + CO2 + H2O (EC 1.14.11)
   no enzyme is linked to this step in the database
9. 2 H+ + gibberellin A44 (closed lactone form) + 2-oxoglutarate + dioxygen => gibberellin A98 + succinate + CO2 (EC 1.14.11)
   no enzyme is linked to this step in the database
10. gibberellin A53 + 2-oxoglutarate + dioxygen => gibberellin A97 + succinate + CO2 (EC 1.14.11)
   no enzyme is linked to this step in the database
11. gibberellin A12 + 2-oxoglutarate + dioxygen => gibberellin A110 + succinate + CO2 (EC 1.14.11)
   no enzyme is linked to this step in the database

Genes (13): Zm00021ab077420, Zm00021ab120540, Zm00021ab132230, Zm00021ab154380, Zm00021ab251250, Zm00021ab273470, Zm00021ab286700, Zm00021ab288210, Zm00021ab297380, Zm00021ab300200, Zm00021ab344320, Zm00021ab376670, Zm00021ab420580

This is the pathway gibberellin inactivation I (2β-hydroxylation)

Identifier: PWY-102
Synonyms: gibberellin 2β-hydroxylation
Pathway class: Gibberellin Degradation; Gibberellin Inactivation; Metabolic Clusters
Evidence in the reference record: experimental
References: PMID 10200325

Summary (from the reference record of this pathway):
General information: At the time of this review, over 130 fully characterized gibberellins (starting with GA1 [PMID 5638147]) have been identified in more than a hundred vascular plant species, seven bacteria and seven fungi [PMID 11986764]. Of these gibberellins only a few have biological activity. Many of the GAs identified early in the history of the discovery of these hormones are the ones which possess the highest biological activity. These include GA1, GA3, GA4, GA5, GA6 and GA7. GA1 is the most active GA for stem elongation in Zea mays and Pisum sativum, while GA4 is the most active GA in Cucurbitaceae and in Arabidopsis thaliana. GA3 (gibberellic acid), on the other hand, has been identified in more than 40 plants and is the major GA in the fungus Gibberella fujikuroi. GA3 is used commercially to promote seed germination, stem elongation and fruit growth. In Lolium, GA5 and GA6 have been shown to enhance flowering, whilst GA1 and GA4 enhanced stem elongation [PMID 12475622]. Gibberellins are diterpenes which, in higher plants, are synthesized in the plastids from glyceraldehyde-3-phosphate and pyruvate via the isopentenyl diphosphate (IPP). They all have either 19 or 20 carbon units grouped into either four or five ring systems (see C20 skeleton and C19 skeleton, respectively). The fifth ring is a lactone ring. GAs containing a tetracyclic ent-gibberellane structure (C20 skeleton) are called C20-GAs, whereas GAs containing a pentacyclic 20-nor-ent-gibberellane structure (C19 skeleton) are called C19-GAs. C20-GAs do not usually have biological activity but can be metabolized to active C19-GAs (note that not all C19-GAs are bioactive). Gibberellins are believed to be synthesized in young tissues of the shoot and also the developing seed. It is uncertain whether young root tissues also produce gibberellins. There is also some evidence that leaves may be the source of some biosynthesis. Active gibberellins show many physiological effects, each depending on the type of gibberellin present as well as the species of plant. Some of the physiological processes stimulated by gibberellins are: i) stimulation of stem elongation by stimulating cell division and elongation, ii) stimulation of bolting/flowering in response to long days, iii) interruption of seed dormancy in plants requiring stratification or light to induce germination, iv) stimulation of enzyme production (α-amylases) in germinating cereal grains for mobilization of seed reserves, v) induction of maleness in dioecious flowers (sex expression), vi) parthenocarpic (seedless) fruit development, and vii) delay of senescence in leaves and citrus fruits. Certain commercial chemicals which are used to stunt growth do so in part because they block the synthesis of gibberellins. Some of these chemicals are phosphon D, amo-1618, cycocel, ancymidol and paclobutrazol (more inhibitors of GA biosynthesis can be found in ). During active growth, the plant will maintain gibberellin homeostasis by metabolizing most gibberellins by rapid hydroxylation to inactive conjugates. Active gibberellin A3 is degraded much slower which helps to explain the symptoms observed in the disease bakanae caused by the rice pathogen Gibberella fujikuroi. This pathogen produces large amounts of GA3 which it secretes. Inactive conjugates might be stored or translocated via the phloem and xylem before their release (activation) at the proper time and in the proper tissue. This pathway and its enzymes: The irreversible deactivation of GAs is achieved by 2β-hydroxylation of the active form. This reaction is performed by dioxygenases known as gibberellin 2-oxidases (GA 2-oxidases) which are essential for effective regulation of GA concentration in planta. In some tissues such as the cotyledons and the testae of some developing seeds, 2β-hydroxylation is pushed further to form a ketone, hence giving rise to compounds known as 'GA-catabolites'. These catabolites appear as dicarboxylic acids with an open lactone ring. It has however been postulated that this open form might be artefactual and the result of the analytical procedure. Study of recombinant GA 2-oxidases expressed in E.coli showed that ketone formation is relatively inefficient and only occurs when the enzymes is present at high concentrations. Deactivation of gibberellins by 2β-hydroxylation is not observed in Gibberella fujikuroi.
